Type IV secretion system in Peterkaempfera bronchialis DSM 106435

Genome GCF_003258605.2 (Actinomycetota); 2 of 18 orthologous groups present.

- VirB4, Type IV secretion system ATPase VirB4 (COG3451): C7M71_RS13630 (WP_111491243.1, 451 aa)
- VirD4, Type IV secretion/DNA transfer system ATPase VirD4/TraG/TraD (COG3505): C7M71_RS32600 (WP_265737654.1, 532 aa)
Not found in this genome: VirB1 (COG6031), VirB2 (COG3838), VirB3 (COG3702), VirB5 (COG6032), VirB6 (COG3704), VirB7 (COG6033), VirB8 (COG3736), VirB9 (COG3504), VirB10 (COG2948), VirB11 (COG0630), VirD2 (COG3843), VirJ (COG3946), TraF (COG4959), TrbD (COG5268), TrbF (COG3701), TrbL (COG3846)
